Lipid A biosynthesis in Microlunatus phosphovorus NM-1

Genome GCF_000270245.1 (Actinomycetota); 1 of 9 orthologous groups present.

- LpxP, Palmitoleoyl-ACP: Kdo2-lipid-IV acyltransferase (COG1560; EC 2.3.1.242): MLP_RS11515 (WP_013863260.1, 308 aa)
Not found in this genome: LpxA (COG1043), LpxC (COG0774), LpxD (COG1044), LpxB (COG0763), LpxK (COG1663), KdsA (COG2877), KdsB (COG1212), KdtA (COG1519)
